Gut microbiome atlas model msp_0339: Starch and sucrose metabolism
Organism: unclassified Prevotella (metagenomic species pangenome msp_0339)
20 reactions.
The model file names no subsystems; reactions are grouped by the subsystem or pathway that their identifiers have in BiGG, VMH, KEGG or MetaCyc, so a group may be only a fragment of its pathway.

1. beta-D-Glucoside glucohydrolase (rxn00020), EC 3.2.1.21
   H2O + CELB → 2 beta-D-Glucose  (cytosol)

2. 1,4-beta-D-Glucan glucohydrolase (rxn00222), EC 3.2.1.74, 3.2.1.21
   H2O + CELB → 2 D-Glucose  (cytosol)

3. Cellobiose:orthophosphate alpha-D-glucosyltransferase (rxn00698), EC 2.4.1.20
   Phosphate + H+ + CELB ⇌ D-Glucose + Glucose-1-phosphate  (cytosol)

4. Amylomaltase (maltotriose) (rxn08126), EC 2.4.1.25
   Maltose + Amylotriose ⇌ D-Glucose + Maltotetraose  (cytosol)

5. Amylomaltase (maltotetraose) (rxn08127), EC 2.4.1.25
   Maltose + Maltotetraose ⇌ D-Glucose + Maltopentaose  (cytosol)

6. Amylomaltase (maltopentaose) (rxn08128), EC 2.4.1.25
   Maltose + Maltopentaose ⇌ D-Glucose + Maltohexaose  (cytosol)

7. Sucrose:orthophosphate alpha-D-glucosyltransferase (rxn00577), EC 2.4.1.7
   Phosphate + H+ + Sucrose ⇌ D-Fructose + Glucose-1-phosphate  (cytosol)

8. ATP:alpha-D-glucose-1-phosphate adenyltransferase (rxn00695), EC 2.7.7.27
   ATP + Glucose-1-phosphate ⇌ PPi + ADPglucose  (cytosol)

9. CTP:D-glucose-1-phosphate cytidylyltransferase (rxn00702), EC 2.7.7.33
   CTP + Glucose-1-phosphate ⇌ PPi + CDP-glucose  (cytosol)

10. 1,4-alpha-D-Glucan:orthophosphate alpha-D-glucosyltransferase (rxn06096), EC 2.4.1.1
   Phosphate + H+ + Starch ⇌ Glucose-1-phosphate + Amylose  (cytosol)

11. UDP-D-glucuronate carboxy-lyase (rxn01007), EC 4.1.1.35
   H+ + UDPglucuronate ⇌ CO2 + UDP-xylose  (cytosol)

12. UDPglucuronate 4-epimerase (rxn01008), EC 5.1.3.6
   UDPglucuronate ⇌ UDPgalacturonate  (cytosol)

13. beta-D-Glucose 1-phosphate 1,6-phosphomutase (rxn01967), EC 5.4.2.6
   beta-D-Glucose 1-phosphate ⇌ beta-D-Glucose 6-phosphate  (cytosol)

14. Dextrin 6-alpha-D-glucanohydrolase (rxn06094), EC 3.2.1.33
   H2O + Starch → D-Glucose + Amylose  (cytosol)

15. D-Glucoside glucohydrolase (rxn06403), EC 3.2.1.21
   H2O + D-Glucoside → D-Glucose + ROH  (cytosol)

16. 1,4-alpha-D-Glucan maltohydrolase (rxn06097), EC 3.2.1.2
   Starch → 4 D-Glucose + Maltose  (cytosol)

17. alpha-D-Glucoside glucohydrolase (rxn00022), EC 3.2.1.20
   H2O + Maltose → 2 D-Glucose  (cytosol)

18. Maltose alpha-D-glucosylmutase (rxn01134), EC 5.4.99.16
   Maltose ⇌ TRHL  (cytosol)

19. rxn11965, EC 2.7.1.69
   H+ + TRHL + Protein N-pros-phosphohistidine → Trehalose 6-phosphate + Protein histidine  (cytosol)

20. Protein-N(pai)-phosphohistidine:sugar N(pai)-phosphotransferase (rxn06592), EC 2.7.1.69
   H+ + Maltose + Protein N-pros-phosphohistidine → maltose-6-phosphate + Protein histidine  (cytosol)